Organism: Pseudoponticoccus marisrubri. Proteins placed by automatic annotation (unreviewed entries).

Member: dTDP-4-dehydrorhamnose 3,5-epimerase (EC 5.1.3.13). Genes: AVJ23_12745 (A0A0W7WIA5)
  dTDP-4-dehydro-6-deoxy-alpha-D-glucose = dTDP-4-dehydro-beta-L-rhamnose [RHEA:16969]
Member: dTDP-4-dehydrorhamnose reductase (EC 1.1.1.133). Genes: AVJ23_12735 (A0A0W7WI31)
  dTDP-beta-L-rhamnose + NADP(+) = dTDP-4-dehydro-beta-L-rhamnose + NADPH + H(+) [RHEA:21796]

Pathway: dTDP-L-rhamnose biosynthesis (carbohydrate biosynthesis) in Pseudoponticoccus marisrubri.
